# Sphingolipid metabolism - Actinacidiphila bryophytorum
KEGG pathway abry00600
Organism: Actinacidiphila bryophytorum (Prokaryotes > Bacteria > Actinomycetota > Actinacidiphila)
Derived from the reference map by orthology, which does not show that the pathway is active here.
Class: Metabolism > Lipid metabolism

Reactions
Sphingosine 1-phosphate => Ethanolamine phosphate. Sphingosine 1-phosphate <=> Ethanolamine phosphate + Hexadecenal (R06516, EC 4.1.2.27). Catalysed by sphinganine-1-phosphate aldolase: NYE86_12380.
Sphinganine 1-phosphate => Ethanolamine phosphate. Sphinganine 1-phosphate <=> Ethanolamine phosphate + Hexadecanal (R02464, EC 4.1.2.27). Catalysed by sphinganine-1-phosphate aldolase: NYE86_12380.
Digalactosylceramide => Galactosylceramide. Digalactosylceramide + H2O <=> Galactosylceramide + D-Galactose (R04019, EC 3.2.1.22). Catalysed by alpha-galactosidase: NYE86_14880, NYE86_19010, NYE86_19875, NYE86_20585, NYE86_22860, NYE86_23635.
Glucosylceramide => N-Acylsphingosine. Glucosylceramide + H2O <=> D-Glucose + N-Acylsphingosine (R01498, EC 3.2.1.45). Catalysed by glucosylceramidase: NYE86_13650.
Lactosylceramide => Glucosylceramide. Lactosylceramide + H2O <=> Glucosylceramide + D-Galactose (R03355, EC 3.2.1.23). Catalysed by beta-galactosidase: NYE86_23545, NYE86_34630.
Gangliotriaosylceramide-II3 sulfate => Lactosylceramide sulfate. Gangliotriaosylceramide-II3 sulfate + H2O <=> Lactosylceramide sulfate + N-Acetyl-D-galactosamine (R12963, EC 3.2.1.52). Catalysed by hexosaminidase: NYE86_05505, NYE86_22000, NYE86_24715.
Globoside => alpha-D-Galactosyl-(1->4)-beta-D-galactosyl-(1->4)-beta-D-glucosyl-(1<->1)-ceramide. alpha-D-Galactosyl-(1->4)-beta-D-galactosyl-(1->4)-beta-D-glucosyl-(1<->1)-ceramide + N-Acetyl-D-galactosamine <=> Globoside + H2O (R04184, EC 3.2.1.52). Catalysed by hexosaminidase: NYE86_05505, NYE86_22000, NYE86_24715.
alpha-D-Galactosyl-(1->4)-beta-D-galactosyl-(1->4)-beta-D-glucosyl-(1<->1)-ceramide => Lactosylceramide. alpha-D-Galactosyl-(1->4)-beta-D-galactosyl-(1->4)-beta-D-glucosyl-(1<->1)-ceramide + H2O <=> D-Galactose + Lactosylceramide (R03618, EC 3.2.1.22). Catalysed by alpha-galactosidase: NYE86_14880, NYE86_19010, NYE86_19875, NYE86_20585, NYE86_22860, NYE86_23635.
N-Acetyl-D-galactosaminyl-(N-acetylneuraminyl)-D-galactosyl-D-glucosylceramide => GM3. N-Acetyl-D-galactosaminyl-(N-acetylneuraminyl)-D-galactosyl-D-glucosylceramide + H2O <=> GM3 + N-Acetyl-D-galactosamine (R04586, EC 3.2.1.52). Catalysed by hexosaminidase: NYE86_05505, NYE86_22000, NYE86_24715.
GA2 => Lactosylceramide. GA2 + H2O <=> Lactosylceramide + N-Acetyl-D-galactosamine (R03492, EC 3.2.1.52). Catalysed by hexosaminidase: NYE86_05505, NYE86_22000, NYE86_24715.
D-Glucosylsphingosine => Sphingosine. D-Glucosylsphingosine + H2O <=> D-Glucose + Sphingosine (R13178, EC 3.2.1.45). Catalysed by glucosylceramidase: NYE86_13650.
